Organism: Ostreococcus lucimarinus
Source: MapMan bin assignment (Mercator4 X4, Ensembl Plants 39)

Genes assigned to this bin (1):
- OSTLU_39392 (predicted protein)

MapMan bin: Amino acid metabolism > biosynthesis > shikimate family > shikimate pathway > 3-dehydroquinate dehydratase and shikimate dehydrogenase
Identifier: 4.1.5.1.3
Parent bin: Amino acid metabolism > biosynthesis > shikimate family > shikimate pathway
